A KEGG organism pathway
Organism: Veillonella dispar (Prokaryotes > Bacteria > other Bacillota > Veillonella)
Derived from the reference map by orthology, which does not show that the pathway is active here.

## Reactions
D-Fructose 6-phosphate => D-Fructose 1,6-bisphosphate. ATP + D-Fructose 6-phosphate <=> ADP + D-Fructose 1,6-bisphosphate (R00756, EC 2.7.1.11). Catalysed by 6-phosphofructokinase 1: pfkA (NCTC11831_00821).
D-Fructose 1,6-bisphosphate => D-Fructose 6-phosphate. D-Fructose 1,6-bisphosphate + H2O <=> D-Fructose 6-phosphate + Orthophosphate (R00762, EC 3.1.3.11). Catalysed by fructose-1,6-bisphosphatase II: glpX (NCTC11831_01424).
D-Fructose 1,6-bisphosphate <=> D-Glyceraldehyde 3-phosphate. D-Fructose 1,6-bisphosphate <=> Glycerone phosphate + D-Glyceraldehyde 3-phosphate (R01068, EC 4.1.2.13). Catalysed by fructose-bisphosphate aldolase, class II: fba (NCTC11831_00742).
D-Glyceraldehyde 3-phosphate <=> Glycerone phosphate (R01015, EC 5.3.1.1). Catalysed by triosephosphate isomerase (TIM): tpiA (NCTC11831_00805).
D-Fructose 1-phosphate <=> Glycerone phosphate + D-Glyceraldehyde (R02568, EC 4.1.2.13). Catalysed by fructose-bisphosphate aldolase, class II: fba.
D-Fructose 1-phosphate => D-Fructose 1,6-bisphosphate. ATP + D-Fructose 1-phosphate <=> ADP + D-Fructose 1,6-bisphosphate (R13203, EC 2.7.1.56). Catalysed by 1-phosphofructokinase: lacC (NCTC11831_01713).
D-Fructose => D-Fructose 1-phosphate. Protein N(pi)-phospho-L-histidine + D-Fructose <=> Protein histidine + D-Fructose 1-phosphate (R03232, EC 2.7.1.202). Catalysed by fructose PTS system EIIBC or EIIC component: fruA (NCTC11831_01714).
D-Allose 6-phosphate <=> D-Allulose 6-phosphate (R09030, EC 5.3.1.6). Catalysed by ribose 5-phosphate isomerase B: rpiB (NCTC11831_00799).

The pathway described above: Fructose and mannose metabolism - Veillonella dispar
KEGG pathway vdn00051
Class: Metabolism > Carbohydrate metabolism
